Purine metabolism - Verrucosispora sp. NA02020
KEGG pathway ver00230
Organism: Verrucosispora sp. NA02020 (Prokaryotes > Bacteria > Actinomycetota > Micromonospora)
Projected from a reference pathway through KEGG orthologs, so not all of it need apply to this organism.
Class: Metabolism > Nucleotide metabolism

## De novo purine biosynthesis, PRPP + glutamine => IMP (module M00048, complete in this genome)
Step 1: 5-Phospho-alpha-D-ribose 1-diphosphate + L-Glutamine => 5-Phosphoribosylamine. 5-Phosphoribosylamine + Diphosphate + L-Glutamate <=> L-Glutamine + 5-Phospho-alpha-D-ribose 1-diphosphate + H2O (R01072, EC 2.4.2.14). Catalysed by amidophosphoribosyltransferase: HUT12_00925, HUT12_01630.
Step 2: 5-Phosphoribosylamine => 5'-Phosphoribosylglycinamide. ATP + 5-Phosphoribosylamine + Glycine <=> ADP + Orthophosphate + 5'-Phosphoribosylglycinamide (R04144, EC 6.3.4.13). Catalysed by phosphoribosylamine---glycine ligase: purD (HUT12_00785), purD (HUT12_01490).
Step 3: 5'-Phosphoribosylglycinamide => 5'-Phosphoribosyl-N-formylglycinamide. 10-Formyltetrahydrofolate + 5'-Phosphoribosylglycinamide <=> Tetrahydrofolate + 5'-Phosphoribosyl-N-formylglycinamide (R04325, EC 2.1.2.2). Catalysed by phosphoribosylglycinamide formyltransferase 1: HUT12_27795.
Step 4: 5'-Phosphoribosyl-N-formylglycinamide => 2-(Formamido)-N1-(5'-phosphoribosyl)acetamidine. ATP + 5'-Phosphoribosyl-N-formylglycinamide + L-Glutamine + H2O <=> ADP + Orthophosphate + 2-(Formamido)-N1-(5'-phosphoribosyl)acetamidine + L-Glutamate (R04463, EC 6.3.5.3). Catalysed by phosphoribosylformylglycinamidine synthase subunit PurS: purS (HUT12_00895), purS (HUT12_01600); phosphoribosylformylglycinamidine synthase subunit PurQ / glutaminase: purQ (HUT12_00900), purQ (HUT12_01605); phosphoribosylformylglycinamidine synthase subunit PurL: purL (HUT12_00905), purL (HUT12_01610).
Step 5: 2-(Formamido)-N1-(5'-phosphoribosyl)acetamidine => Aminoimidazole ribotide. ATP + 2-(Formamido)-N1-(5'-phosphoribosyl)acetamidine <=> ADP + Orthophosphate + Aminoimidazole ribotide (R04208, EC 6.3.3.1). Catalysed by phosphoribosylformylglycinamidine cyclo-ligase: HUT12_00930, HUT12_01635.
Step 6: Aminoimidazole ribotide => 5-Carboxyamino-1-(5-phospho-D-ribosyl)imidazole. ATP + Aminoimidazole ribotide + HCO3- <=> ADP + Orthophosphate + 5-Carboxyamino-1-(5-phospho-D-ribosyl)imidazole (R07404, EC 6.3.4.18). Catalysed by 5-(carboxyamino)imidazole ribonucleotide synthase: HUT12_04825.
Step 7: 5-Carboxyamino-1-(5-phospho-D-ribosyl)imidazole <=> 1-(5-Phospho-D-ribosyl)-5-amino-4-imidazolecarboxylate (R07405, EC 5.4.99.18). Catalysed by 5-(carboxyamino)imidazole ribonucleotide mutase: purE (HUT12_04830).
Step 8: 1-(5-Phospho-D-ribosyl)-5-amino-4-imidazolecarboxylate <=> 1-(5'-Phosphoribosyl)-5-amino-4-(N-succinocarboxamide)-imidazole. ATP + 1-(5-Phospho-D-ribosyl)-5-amino-4-imidazolecarboxylate + L-Aspartate <=> ADP + Orthophosphate + 1-(5'-Phosphoribosyl)-5-amino-4-(N-succinocarboxamide)-imidazole (R04591, EC 6.3.2.6). Catalysed by phosphoribosylaminoimidazole-succinocarboxamide synthase: HUT12_27370.
Step 9: 1-(5'-Phosphoribosyl)-5-amino-4-(N-succinocarboxamide)-imidazole <=> 1-(5'-Phosphoribosyl)-5-amino-4-imidazolecarboxamide. 1-(5'-Phosphoribosyl)-5-amino-4-(N-succinocarboxamide)-imidazole <=> Fumarate + 1-(5'-Phosphoribosyl)-5-amino-4-imidazolecarboxamide (R04559, EC 4.3.2.2). Catalysed by adenylosuccinate lyase: HUT12_00880, HUT12_01585.
Step 10: 1-(5'-Phosphoribosyl)-5-amino-4-imidazolecarboxamide => 1-(5'-Phosphoribosyl)-5-formamido-4-imidazolecarboxamide. 10-Formyltetrahydrofolate + 1-(5'-Phosphoribosyl)-5-amino-4-imidazolecarboxamide <=> Tetrahydrofolate + 1-(5'-Phosphoribosyl)-5-formamido-4-imidazolecarboxamide (R04560, EC 2.1.2.3). Catalysed by phosphoribosylaminoimidazolecarboxamide formyltransferase / IMP cyclohydrolase: purH (HUT12_27790).
Step 11: 1-(5'-Phosphoribosyl)-5-formamido-4-imidazolecarboxamide <=> IMP. IMP + H2O <=> 1-(5'-Phosphoribosyl)-5-formamido-4-imidazolecarboxamide (R01127, EC 3.5.4.10). Catalysed by phosphoribosylaminoimidazolecarboxamide formyltransferase / IMP cyclohydrolase: purH.

## Guanine ribonucleotide biosynthesis, IMP => GDP,GTP (module M00050, complete in this genome)
Step 1: IMP => Xanthosine 5'-phosphate. IMP + NAD+ + H2O <=> Xanthosine 5'-phosphate + NADH + H+ (R01130, EC 1.1.1.205). Catalysed by IMP dehydrogenase: HUT12_27945, guaB (HUT12_27950).
Step 2: Xanthosine 5'-phosphate => GMP. ATP + Xanthosine 5'-phosphate + Ammonia <=> AMP + Diphosphate + GMP (R01230, EC 6.3.5.2). Catalysed by GMP synthase (glutamine-hydrolysing): guaA (HUT12_27925). Alternatively: ATP + Xanthosine 5'-phosphate + L-Glutamine + H2O <=> AMP + Diphosphate + GMP + L-Glutamate (R01231, EC 6.3.5.2). Catalysed by GMP synthase (glutamine-hydrolysing): guaA.
Step 3: GMP <=> GDP. ATP + GMP <=> ADP + GDP (R00332, EC 2.7.4.8). Catalysed by guanylate kinase: HUT12_11080.
Step 4: GDP <=> GTP. ATP + GDP <=> ADP + GTP (R00330, EC 2.7.4.6). Catalysed by nucleoside-diphosphate kinase: ndk (HUT12_29370).

## Adenine ribonucleotide biosynthesis, IMP => ADP,ATP (module M00049, complete in this genome)
Step 1: IMP => N6-(1,2-Dicarboxyethyl)-AMP. GTP + IMP + L-Aspartate <=> GDP + Orthophosphate + N6-(1,2-Dicarboxyethyl)-AMP (R01135, EC 6.3.4.4). Catalysed by adenylosuccinate synthase: HUT12_00770, HUT12_00845, HUT12_01550.
Step 2: N6-(1,2-Dicarboxyethyl)-AMP => AMP. N6-(1,2-Dicarboxyethyl)-AMP <=> Fumarate + AMP (R01083, EC 4.3.2.2). Catalysed by adenylosuccinate lyase: HUT12_00880, HUT12_01585.
Step 3: AMP <=> ADP. ATP + AMP <=> 2 ADP (R00127, EC 2.7.4.3). Catalysed by adenylate kinase: HUT12_28340.
Step 4: ADP <=> ATP. ATP + NDP <=> ADP + Nucleoside triphosphate (R00331, EC 2.7.4.6). Catalysed by nucleoside-diphosphate kinase: ndk.

## Deoxyribonucleotide biosynthesis, ADP/GDP/CDP/UDP => dATP/dGTP/dCTP/dUTP (module M00053, complete in this genome)
Step 1: ADP => dADP. dADP + Thioredoxin disulfide + H2O <=> Thioredoxin + ADP (R02017, EC 1.17.4.1). Catalysed by ribonucleoside-diphosphate reductase alpha chain: HUT12_08690, HUT12_14825; ribonucleoside-diphosphate reductase beta chain: HUT12_14830.
Step 2: dADP <=> dATP. ATP + dADP <=> ADP + dATP (R01137, EC 2.7.4.6). Catalysed by nucleoside-diphosphate kinase: ndk.
Step 3: New starting compound: GDP => dGDP. dGDP + Thioredoxin disulfide + H2O <=> GDP + Thioredoxin (R02019, EC 1.17.4.1). Catalysed by ribonucleoside-diphosphate reductase alpha chain: HUT12_08690, HUT12_14825; ribonucleoside-diphosphate reductase beta chain: HUT12_14830.
Step 4: dGDP <=> dGTP. ATP + dGDP <=> ADP + dGTP (R01857, EC 2.7.4.6). Catalysed by nucleoside-diphosphate kinase: ndk.
Step 5: New starting compound: CDP => dCDP. dCDP + Thioredoxin disulfide + H2O <=> Thioredoxin + CDP (R02024, EC 1.17.4.1). Catalysed by ribonucleoside-diphosphate reductase alpha chain: HUT12_08690, HUT12_14825; ribonucleoside-diphosphate reductase beta chain: HUT12_14830.
Step 6: dCDP => dCTP. ATP + dCDP <=> ADP + dCTP (R02326, EC 2.7.4.6). Catalysed by nucleoside-diphosphate kinase: ndk.
Step 7: New starting compound: UDP => dUDP. dUDP + Thioredoxin disulfide + H2O <=> Thioredoxin + UDP (R02018, EC 1.17.4.1). Catalysed by ribonucleoside-diphosphate reductase alpha chain: HUT12_08690, HUT12_14825; ribonucleoside-diphosphate reductase beta chain: HUT12_14830.
Step 8: dUDP => dUTP. ATP + dUDP <=> ADP + dUTP (R02331, EC 2.7.4.6). Catalysed by nucleoside-diphosphate kinase: ndk.

## Adenine ribonucleotide degradation, AMP => Urate (module M00958, partly present)
Step 1: AMP => IMP. Reaction R00181. No gene is listed for this step.
Step 2: IMP => Inosine. IMP + H2O <=> Inosine + Orthophosphate (R01126, EC 3.1.3.5). Catalysed by 5'-nucleotidase: HUT12_31270; 5'-nucleotidase: HUT12_22295; 5'/3'-nucleotidase: HUT12_25500.
Step 3: From the substrate of step 1: AMP => Adenosine. AMP + H2O <=> Adenosine + Orthophosphate (R00183, EC 3.1.3.5). Catalysed by 5'-nucleotidase: HUT12_31270; 5'-nucleotidase: HUT12_22295; 5'/3'-nucleotidase: HUT12_25500.
Step 4: Adenosine => Inosine. Adenosine + H2O <=> Inosine + Ammonia (R01560, EC 3.5.4.4). Catalysed by adenosine deaminase: HUT12_04195.
Step 5: Inosine <=> Hypoxanthine. Inosine + Orthophosphate <=> Hypoxanthine + alpha-D-Ribose 1-phosphate (R01863, EC 2.4.2.1). Catalysed by purine-nucleoside phosphorylase: deoD (HUT12_30930).
Step 6: Hypoxanthine => Xanthine. Hypoxanthine + NAD+ + H2O <=> Xanthine + NADH + H+ (R01768, EC 1.17.1.4). Catalysed by xanthine dehydrogenase YagS FAD-binding subunit: HUT12_22030; xanthine dehydrogenase YagT iron-sulfur-binding subunit: HUT12_22025.
Step 7: Xanthine => Urate. Xanthine + NAD+ + H2O <=> Urate + NADH + H+ (R02103, EC 1.17.1.4). Catalysed by xanthine dehydrogenase YagS FAD-binding subunit: HUT12_22030; xanthine dehydrogenase YagT iron-sulfur-binding subunit: HUT12_22025.

## Guanine ribonucleotide degradation, GMP => Urate (module M00959, partly present)
Step 1: GMP => Guanosine. GMP + H2O <=> Guanosine + Orthophosphate (R01227, EC 3.1.3.5). Catalysed by 5'-nucleotidase: HUT12_31270; 5'-nucleotidase: HUT12_22295; 5'/3'-nucleotidase: HUT12_25500.
Step 2: Guanosine <=> Guanine. Guanosine + Orthophosphate <=> Guanine + alpha-D-Ribose 1-phosphate (R02147, EC 2.4.2.1). Catalysed by purine-nucleoside phosphorylase: deoD.
Step 3: Guanine => Xanthine. Reaction R01676. No gene is listed for this step.
Step 4: Xanthine => Urate. Reaction R02103 (HUT12_22030, HUT12_22025), as in step 7 of module M00958.

## Further reactions
- (S)-Allantoin <=> Allantoate. (S)-Allantoin + H2O <=> Allantoate (R02425, EC 3.5.2.5). Catalysed by allantoinase: HUT12_18175.
- D-Ribose 5-phosphate => 5-Phospho-alpha-D-ribose 1-diphosphate. ATP + D-Ribose 5-phosphate <=> AMP + 5-Phospho-alpha-D-ribose 1-diphosphate (R01049, EC 2.7.6.1). Catalysed by ribose-phosphate pyrophosphokinase: HUT12_04060.
- 1-(5'-Phosphoribosyl)-5-amino-4-imidazolecarboxamide <=> 5-Amino-4-imidazolecarboxyamide. 1-(5'-Phosphoribosyl)-5-amino-4-imidazolecarboxamide + Diphosphate <=> 5-Amino-4-imidazolecarboxyamide + 5-Phospho-alpha-D-ribose 1-diphosphate (R04378, EC 2.4.2.7). Catalysed by adenine phosphoribosyltransferase: HUT12_00505, HUT12_10815.
- Hypoxanthine => IMP. IMP + Diphosphate <=> Hypoxanthine + 5-Phospho-alpha-D-ribose 1-diphosphate (R01132, EC 2.4.2.8). Catalysed by hypoxanthine phosphoribosyltransferase: hpt (HUT12_30445).
- Adenine <=> Deoxyadenosine. Deoxyadenosine + Orthophosphate <=> Adenine + 2-Deoxy-D-ribose 1-phosphate (R02557, EC 2.4.2.1). Catalysed by purine-nucleoside phosphorylase: deoD.
- dAMP <=> dADP. ATP + dAMP <=> ADP + dADP (R01547, EC 2.7.4.3). Catalysed by adenylate kinase: HUT12_28340.
- dAMP <=> Deoxyadenosine. dAMP + H2O <=> Deoxyadenosine + Orthophosphate (R02088, EC 3.1.3.5). Catalysed by 5'-nucleotidase: HUT12_31270; 5'-nucleotidase: HUT12_22295; 5'/3'-nucleotidase: HUT12_25500.
- Deoxyadenosine => Deoxyinosine. Deoxyadenosine + H2O <=> Deoxyinosine + Ammonia (R02556, EC 3.5.4.4). Catalysed by adenosine deaminase: HUT12_04195.
- Deoxyinosine <=> Hypoxanthine. Deoxyinosine + Orthophosphate <=> Hypoxanthine + 2-Deoxy-D-ribose 1-phosphate (R02748, EC 2.4.2.1). Catalysed by purine-nucleoside phosphorylase: deoD.
- AMP <=> Adenine. AMP + Diphosphate <=> Adenine + 5-Phospho-alpha-D-ribose 1-diphosphate (R00190, EC 2.4.2.7). Catalysed by adenine phosphoribosyltransferase: HUT12_00505, HUT12_10815.
- Adenosine <=> AMP. ATP + Adenosine <=> ADP + AMP (R00185, EC 2.7.1.20). Catalysed by adenosine kinase: HUT12_24775.
- Adenosine <=> Adenine. Adenosine + Orthophosphate <=> Adenine + alpha-D-Ribose 1-phosphate (R01561, EC 2.4.2.1). Catalysed by purine-nucleoside phosphorylase: deoD.
- Xanthine => Xanthosine 5'-phosphate. Xanthosine 5'-phosphate + Diphosphate <=> Xanthine + 5-Phospho-alpha-D-ribose 1-diphosphate (R02142, EC 2.4.2.8). Catalysed by hypoxanthine phosphoribosyltransferase: hpt.
- Xanthosine 5'-phosphate => Xanthosine. Xanthosine 5'-phosphate + H2O <=> Xanthosine + Orthophosphate (R02719, EC 3.1.3.5). Catalysed by 5'-nucleotidase: HUT12_31270; 5'-nucleotidase: HUT12_22295; 5'/3'-nucleotidase: HUT12_25500.
- Xanthosine <=> Xanthine. Xanthosine + Orthophosphate <=> Xanthine + alpha-D-Ribose 1-phosphate (R02297, EC 2.4.2.1). Catalysed by purine-nucleoside phosphorylase: deoD.
- Urea => HCO3- + Ammonia. Urea + 2 H2O <=> HCO3- + 2 Ammonia (R13420, EC 3.5.1.5). Catalysed by urease subunit alpha: HUT12_19365; urease subunit beta: HUT12_19370; urease subunit gamma: HUT12_19375.
- ADP => P1,P4-Bis(5'-adenosyl)tetraphosphate. ADP + ATP <=> Orthophosphate + P1,P4-Bis(5'-adenosyl)tetraphosphate (R00126, EC 2.7.7.53). Catalysed by ATP adenylyltransferase: HUT12_10600.
- 3',5'-Cyclic AMP => AMP. 3',5'-Cyclic AMP + H2O <=> AMP (R00191, EC 3.1.4.53). Catalysed by 3',5'-cyclic-AMP phosphodiesterase: HUT12_11345.
- GMP => IMP. IMP + Ammonia + NADP+ <=> GMP + NADPH + H+ (R01134, EC 1.7.1.7). Catalysed by GMP reductase: HUT12_04355.
- Guanine => GMP. GMP + Diphosphate <=> Guanine + 5-Phospho-alpha-D-ribose 1-diphosphate (R01229, EC 2.4.2.8). Catalysed by hypoxanthine phosphoribosyltransferase: hpt.
- dGTP => dGMP. dGTP + H2O <=> dGMP + Diphosphate (R01855, EC 3.6.1.-). Catalysed by XTP/dITP diphosphohydrolase: rdgB (HUT12_06905).
- dGMP <=> Deoxyguanosine. dGMP + H2O <=> Deoxyguanosine + Orthophosphate (R01968, EC 3.1.3.5). Catalysed by 5'-nucleotidase: HUT12_31270; 5'-nucleotidase: HUT12_22295; 5'/3'-nucleotidase: HUT12_25500.
- dGMP <=> dGDP. ATP + dGMP <=> ADP + dGDP (R02090, EC 2.7.4.8). Catalysed by guanylate kinase: HUT12_11080.
- N6-Succino-2-amino-2'-deoxyadenylate => dZMP. N6-Succino-2-amino-2'-deoxyadenylate <=> dZMP + Fumarate (R12851, EC 4.3.2.2). Catalysed by adenylosuccinate lyase: HUT12_00880, HUT12_01585.
- dZMP => dZDP. dZMP + ATP <=> dZDP + ADP (R12852, EC 2.7.4.8). Catalysed by guanylate kinase: HUT12_11080.
- dZDP => dZTP. dZDP + ATP <=> dZTP + ADP (R12853, EC 2.7.4.6). Catalysed by nucleoside-diphosphate kinase: ndk.
- Deoxyguanosine <=> Guanine. Deoxyguanosine + Orthophosphate <=> Guanine + 2-Deoxy-D-ribose 1-phosphate (R01969, EC 2.4.2.1). Catalysed by purine-nucleoside phosphorylase: deoD.
- dGTP => Deoxyguanosine. dGTP + H2O <=> Deoxyguanosine + Triphosphate (R01856, EC 3.1.5.1). Catalysed by dGTPase: dgt (HUT12_10170), HUT12_25890.
- GTP => Guanosine 3'-diphosphate 5'-triphosphate. ATP + GTP <=> AMP + Guanosine 3'-diphosphate 5'-triphosphate (R00429, EC 2.7.6.5). Catalysed by GTP diphosphokinase / guanosine-3',5'-bis(diphosphate) 3'-diphosphatase: HUT12_10820, HUT12_24675.
- Guanosine 3'-diphosphate 5'-triphosphate <=> Guanosine 3',5'-bis(diphosphate). Guanosine 3'-diphosphate 5'-triphosphate + H2O <=> Guanosine 3',5'-bis(diphosphate) + Orthophosphate (R03409, EC 3.6.1.11, 3.6.1.40). Catalysed by exopolyphosphatase / guanosine-5'-triphosphate,3'-diphosphate pyrophosphatase: HUT12_04640, HUT12_29445.
- Guanosine 3',5'-bis(diphosphate) <=> GDP. Guanosine 3',5'-bis(diphosphate) + H2O <=> GDP + Diphosphate (R00336, EC 3.1.7.2). Catalysed by GTP diphosphokinase / guanosine-3',5'-bis(diphosphate) 3'-diphosphatase: HUT12_10820, HUT12_24675.
- IDP <=> ITP. ATP + IDP <=> ADP + ITP (R00722, EC 2.7.4.6). Catalysed by nucleoside-diphosphate kinase: ndk.
- ITP => IMP. ITP + H2O <=> IMP + Diphosphate (R00720, EC 3.6.1.66). Catalysed by XTP/dITP diphosphohydrolase: rdgB.
- ADP-ribose => D-Ribose 5-phosphate. ADP-ribose + H2O <=> AMP + D-Ribose 5-phosphate (R01054, EC 3.6.1.13). Catalysed by ADP-ribose diphosphatase: HUT12_06030, HUT12_23310.
- alpha-D-Ribose 1-phosphate <=> D-Ribose 5-phosphate (R01057, EC 5.4.2.2). Catalysed by phosphoglucomutase: HUT12_10030.
- XTP => Xanthosine 5'-phosphate. XTP + H2O <=> Xanthosine 5'-phosphate + Diphosphate (R02720, EC 3.6.1.66). Catalysed by XTP/dITP diphosphohydrolase: rdgB.
- dIDP <=> dITP. ATP + dIDP <=> ADP + dITP (R03530, EC 2.7.4.6). Catalysed by nucleoside-diphosphate kinase: ndk.
- dITP => 2'-Deoxyinosine 5'-phosphate. dITP + H2O <=> 2'-Deoxyinosine 5'-phosphate + Diphosphate (R03531, EC 3.6.1.66). Catalysed by XTP/dITP diphosphohydrolase: rdgB.
- 3'-AMP => Adenosine. 3'-AMP + H2O <=> Adenosine + Orthophosphate (R01562, EC 3.1.3.6). Catalysed by 5'/3'-nucleotidase: HUT12_25500.
- Guanosine 3'-phosphate => Guanosine. Guanosine 3'-phosphate + H2O <=> Guanosine + Orthophosphate (R02148, EC 3.1.3.6). Catalysed by 5'/3'-nucleotidase: HUT12_25500.
- Sulfate => Adenylyl sulfate. ATP + Sulfate <=> Diphosphate + Adenylyl sulfate (R00529, EC 2.7.7.4). Catalysed by sulfate adenylyltransferase subunit 1: HUT12_04085; sulfate adenylyltransferase subunit 2: cysD (HUT12_04080); sulfate adenylyltransferase: cysC (HUT12_27725).
- Adenylyl sulfate => P1,P4-Bis(5'-adenosyl)tetraphosphate. Adenylyl sulfate + ATP <=> Sulfate + P1,P4-Bis(5'-adenosyl)tetraphosphate (R01618, EC 2.7.7.53). Catalysed by ATP adenylyltransferase: HUT12_10600.

## Modules complete in this genome
- De novo purine biosynthesis, PRPP + glutamine => IMP (M00048)
- Adenine ribonucleotide biosynthesis, IMP => ADP,ATP (M00049)
- Guanine ribonucleotide biosynthesis, IMP => GDP,GTP (M00050)
- Deoxyribonucleotide biosynthesis, ADP/GDP/CDP/UDP => dATP/dGTP/dCTP/dUTP (M00053)
- PRPP biosynthesis, ribose-5P => PRPP (M00005)
